# Multi-process regulation > Programmed Cell Death (PCD) system > vacuole-mediated cell death

Organism: Dioscorea dumetorum
Source: MapMan bin assignment (PLAZA 5.0)

Multi-process regulation > Programmed Cell Death (PCD) system > vacuole-mediated cell death > cysteine proteinase (VPE) (5):
- DDU314G0084
- DDU521G0166
- DDU613G0211
- DDU613G0263
- DDU662G0014

Multi-process regulation > Programmed Cell Death (PCD) system > vacuole-mediated cell death > metacaspase-like regulator (MCP1) (3):
- DDU049G0110
- DDU376G0005
- DDU643G0089

Multi-process regulation > Programmed Cell Death (PCD) system > vacuole-mediated cell death > metacaspase-like regulator (MCP2) (2):
DDU509G0147, DDU274G0448

Multi-process regulation > Programmed Cell Death (PCD) system > vacuole-mediated cell death > cysteine protease (XCP) (1):
- DDU888G0090

Identifier: 27.2.4
Parent bin: Multi-process regulation > Programmed Cell Death (PCD) system
Child terms with annotated genes: Multi-process regulation > Programmed Cell Death (PCD) system > vacuole-mediated cell death > cysteine proteinase (VPE) (5); Multi-process regulation > Programmed Cell Death (PCD) system > vacuole-mediated cell death > metacaspase-like regulator (MCP1) (3); Multi-process regulation > Programmed Cell Death (PCD) system > vacuole-mediated cell death > metacaspase-like regulator (MCP2) (2); Multi-process regulation > Programmed Cell Death (PCD) system > vacuole-mediated cell death > cysteine protease (XCP) (1)
